Lipoprotein biosynthesis (signal peptide cleavage) in Litoreibacter halocynthiae

Class: Protein modification. Proteins placed by automatic annotation (unreviewed entries).

Other members. Genes: lspA (BDE40_3177, A0A4R7LBV6)
